A KEGG organism pathway
Organism: Gimesia fumaroli (Prokaryotes > Bacteria > Planctomycetota > Gimesia)
Projected from a reference pathway through KEGG orthologs, so not all of it need apply to this organism.

Reactions
* 3,4-Dihydroxybenzoate => 3-Carboxy-cis,cis-muconate. 3,4-Dihydroxybenzoate + Oxygen <=> 3-Carboxy-cis,cis-muconate (R01631, EC 1.13.11.3). Catalysed by protocatechuate 3,4-dioxygenase, beta subunit: pcaH (Enr17x_42950).
* Parapyruvate => Pyruvate. Parapyruvate <=> 2 Pyruvate (R00008, EC 4.1.3.17). Catalysed by 4-hydroxy-4-methyl-2-oxoglutarate aldolase: proA_2 (Enr17x_49400).
* Acetoacetyl-CoA => Acetyl-CoA. 2 Acetyl-CoA <=> CoA + Acetoacetyl-CoA (R00238, EC 2.3.1.9). Catalysed by acetyl-CoA C-acetyltransferase: Enr17x_36970.
* 4-Carboxy-4-hydroxy-2-oxoadipate <=> Oxaloacetate + Pyruvate (R00350, EC 4.1.3.17). Catalysed by 4-hydroxy-4-methyl-2-oxoglutarate aldolase: proA_2.

Name of this pathway: Benzoate degradation - Gimesia fumaroli
KEGG pathway gfm00362
Class: Metabolism > Xenobiotics biodegradation and metabolism
